# Glycine, serine and threonine metabolism - Methanohalophilus mahii
KEGG pathway mmh00260
Organism: Methanohalophilus mahii (Prokaryotes > Archaea > Methanobacteriota > Methanohalophilus)
Derived from the reference map by orthology, which does not show that the pathway is active here.
Class: Metabolism > Amino acid metabolism

Threonine biosynthesis, aspartate => homoserine => threonine (module M00018, partly present)
(1) L-Aspartate => 4-Phospho-L-aspartate. ATP + L-Aspartate <=> ADP + 4-Phospho-L-aspartate (R00480, EC 2.7.2.4). Catalysed by aspartate kinase: Mmah_0221.
(2) 4-Phospho-L-aspartate => L-Aspartate 4-semialdehyde. L-Aspartate 4-semialdehyde + Orthophosphate + NADP+ <=> 4-Phospho-L-aspartate + NADPH + H+ (R02291, EC 1.2.1.11). Catalysed by aspartate-semialdehyde dehydrogenase: Mmah_1173.
(3) L-Aspartate 4-semialdehyde <=> L-Homoserine. L-Homoserine + NAD+ <=> L-Aspartate 4-semialdehyde + NADH + H+ (R01773, EC 1.1.1.3). Catalysed by homoserine dehydrogenase: Mmah_0568. Alternatively: L-Homoserine + NADP+ <=> L-Aspartate 4-semialdehyde + NADPH + H+ (R01775, EC 1.1.1.3). Catalysed by homoserine dehydrogenase: Mmah_0568.
(4) L-Homoserine => O-Phospho-L-homoserine. Reaction R01771. No gene is listed for this step.
(5) O-Phospho-L-homoserine => L-Threonine. O-Phospho-L-homoserine + H2O <=> L-Threonine + Orthophosphate (R01466, EC 4.2.3.1). Catalysed by threonine synthase: Mmah_0708, Mmah_1660.

Serine biosynthesis, glycerate-3P => serine (module M00020, partly present)
(1) 3-Phospho-D-glycerate <=> 3-Phosphonooxypyruvate. 3-Phospho-D-glycerate + NAD+ <=> 3-Phosphonooxypyruvate + NADH + H+ (R01513, EC 1.1.1.95). Catalysed by D-3-phosphoglycerate dehydrogenase / 2-oxoglutarate reductase: Mmah_1539.
(2) 3-Phosphonooxypyruvate <=> O-Phospho-L-serine. Reaction R04173. No gene is listed for this step.
(3) O-Phospho-L-serine => L-Serine. O-Phospho-L-serine + H2O <=> L-Serine + Orthophosphate (R00582, EC 3.1.3.3). Catalysed by phosphoserine phosphatase: Mmah_0678.

Further reactions
- Glycine <=> L-Serine. 5,10-Methylenetetrahydrofolate + Glycine + H2O <=> Tetrahydrofolate + L-Serine (R00945, EC 2.1.2.1). Catalysed by glycine hydroxymethyltransferase: Mmah_1915.
- Sarcosine => Betaine. 2 S-Adenosyl-L-methionine + Sarcosine <=> 2 S-Adenosyl-L-homocysteine + Betaine (R10061, EC 2.1.1.157). Catalysed by sarcosine/dimethylglycine N-methyltransferase: Mmah_0525.
- Glycine => N,N-Dimethylglycine. 2 S-Adenosyl-L-methionine + Glycine <=> 2 S-Adenosyl-L-homocysteine + N,N-Dimethylglycine (R10060, EC 2.1.1.156). Catalysed by glycine/sarcosine N-methyltransferase: Mmah_0524.
- L-Serine => L-Tryptophan. L-Serine + Indoleglycerol phosphate <=> L-Tryptophan + D-Glyceraldehyde 3-phosphate + H2O (R02722, EC 4.2.1.20). Catalysed by tryptophan synthase alpha chain: Mmah_1205; tryptophan synthase beta chain: Mmah_1204; tryptophan synthase beta chain: Mmah_0564.
- 2-Phospho-D-glycerate <=> 3-Phospho-D-glycerate (R01518, EC 5.4.2.12). Catalysed by 2,3-bisphosphoglycerate-independent phosphoglycerate mutase: Mmah_1844; 2,3-bisphosphoglycerate-independent phosphoglycerate mutase: Mmah_0223.
